# Vesicle trafficking > post-Golgi trafficking > clathrin coated vesicle (CCV) machinery > AP-4 vacuole cargo adaptor complex

Organism: Marchantia polymorpha
Source: MapMan bin assignment (PLAZA 5.0)

Vesicle trafficking > post-Golgi trafficking > clathrin coated vesicle (CCV) machinery > AP-4 vacuole cargo adaptor complex > large subunit epsilon (AP4E) (2):
Mapoly0011s0004, Mapoly0011s0005

Vesicle trafficking > post-Golgi trafficking > clathrin coated vesicle (CCV) machinery > AP-4 vacuole cargo adaptor complex > large subunit beta (AP4B) (1):
- Mapoly0060s0014

Vesicle trafficking > post-Golgi trafficking > clathrin coated vesicle (CCV) machinery > AP-4 vacuole cargo adaptor complex > medium subunit mu (AP4M) (1):
Mapoly0013s0056

Vesicle trafficking > post-Golgi trafficking > clathrin coated vesicle (CCV) machinery > AP-4 vacuole cargo adaptor complex > small subunit sigma (AP4S) (1):
- Mapoly0016s0005

Identifier: 22.3.1.5
Parent bin: Vesicle trafficking > post-Golgi trafficking > clathrin coated vesicle (CCV) machinery
Child terms with annotated genes: Vesicle trafficking > post-Golgi trafficking > clathrin coated vesicle (CCV) machinery > AP-4 vacuole cargo adaptor complex > large subunit epsilon (AP4E) (2); Vesicle trafficking > post-Golgi trafficking > clathrin coated vesicle (CCV) machinery > AP-4 vacuole cargo adaptor complex > large subunit beta (AP4B) (1); Vesicle trafficking > post-Golgi trafficking > clathrin coated vesicle (CCV) machinery > AP-4 vacuole cargo adaptor complex > medium subunit mu (AP4M) (1); Vesicle trafficking > post-Golgi trafficking > clathrin coated vesicle (CCV) machinery > AP-4 vacuole cargo adaptor complex > small subunit sigma (AP4S) (1)
